Heme O biosynthesis in Arcticibacter svalbardensis MN12-7

Class: Porphyrin-containing compound metabolism. Proteins placed by automatic annotation (unreviewed entries).

Sub-pathway: heme O from protoheme
Step 1 of 1: heme o synthase (EC 2.5.1.141). Genes: ctaB (ADIARSV_1708, R9GUN9)
  heme b + (2E,6E)-farnesyl diphosphate + H2O = Fe(II)-heme o + diphosphate [RHEA:28070]
